Organism: Ovis aries

Receptors in cell-cell communication lists:
PDGFRA: listed by ConnectomeDB2025; inferred from the human pair; PMID 2544881

Ligand: ENSOARG00020019095